A KEGG organism pathway
Organism: Corynebacterium jeddahense (Prokaryotes > Bacteria > Actinomycetota > Corynebacterium)
Derived from the reference map by orthology, which does not show that the pathway is active here.
Only part of this genome's gene assignments is listed here.

[Reactions]
* 5-Oxopentanoate <=> Glutarate. 5-Oxopentanoate + NAD+ + H2O <=> Glutarate + NADH + H+ (R02401, EC 1.2.1.20). Catalysed by succinate-semialdehyde dehydrogenase / glutarate-semialdehyde dehydrogenase: gabD1 (CJEDD_01840), davD (CJEDD_04055), gabD2 (CJEDD_08690).
* Glutaryl-CoA => Crotonoyl-CoA. Glutaryl-CoA + Electron-transferring flavoprotein <=> Crotonoyl-CoA + Reduced electron-transferring flavoprotein + CO2 (R02488, EC 1.3.8.6). Catalysed by glutaryl-CoA dehydrogenase: acdA (CJEDD_11330).
* Enzyme N6-(dihydrolipoyl)lysine => Enzyme N6-(lipoyl)lysine. Enzyme N6-(dihydrolipoyl)lysine + NAD+ <=> Enzyme N6-(lipoyl)lysine + NADH + H+ (R07618, EC 1.8.1.4). Catalysed by dihydrolipoyl dehydrogenase: lpd (CJEDD_01290).

This pathway is Lysine degradation - Corynebacterium jeddahense.
KEGG pathway cjh00310
Class: Metabolism > Amino acid metabolism
